One subsystem of EMBL GEMs Marinobacterium jannaschii DSM 6295, a genome-scale metabolic model of Marinobacterium jannaschii DSM 6295: 6 reactions and 3 genes.
The model file names no subsystems; reactions are grouped by the subsystem or pathway that their identifiers have in BiGG, VMH, KEGG or MetaCyc, so a group may be only a fragment of its pathway.

1. Mevalonate kinase  atp, EC 2.7.1.36
   ATP + R Mevalonate -> ADP + H+ + R 5 Phosphomevalonate  (cytosol)
   Genes: WP_036231046.1 or WP_051560523.1

2. Phosphomevalonate kinase, EC 2.7.4.2
   ATP + R 5 Phosphomevalonate -> ADP + R 5 Diphosphomevalonate  (cytosol)

3. Diphosphomevalonate decarboxylase, EC 4.1.1.33
   ATP + R 5 Diphosphomevalonate -> ADP + CO2 + Isopentenyl diphosphate + Phosphate  (cytosol)
   Genes: WP_027859432.1

4. Mevalonate kinase  ctp, EC 2.7.1.36
   CTP + R Mevalonate -> CDP + H+ + R 5 Phosphomevalonate  (cytosol)
   Genes: WP_036231046.1

5. Mevalonate kinase  gtp, EC 2.7.1.36
   GTP + R Mevalonate -> GDP + H+ + R 5 Phosphomevalonate  (cytosol)
   Genes: WP_036231046.1

6. Mevalonate kinase  utp, EC 2.7.1.36
   UTP + R Mevalonate -> H+ + UDP + R 5 Phosphomevalonate  (cytosol)
   Genes: WP_036231046.1

Genes: WP_027859432.1, WP_036231046.1, WP_051560523.1

Subsystem: Sterol Biosynthesis